Gut microbiome atlas model msp_1250: Purine metabolism
Organism: Drancourtella sp. An12 & An57 (metagenomic species pangenome msp_1250)
42 reactions.
The model file names no subsystems; reactions are grouped by the subsystem or pathway that their identifiers have in BiGG, VMH, KEGG or MetaCyc, so a group may be only a fragment of its pathway.

1. ATP phosphohydrolase (protein-secreting) (rxn00062), EC 3.6.1.3, 3.6.1.5, 3.6.1.8, 3.6.1.15, 3.6.3.1, 3.6.3.2, 3.6.3.3, 3.6.3.4, 3.6.3.5, 3.6.3.6, 3.6.3.7, 3.6.3.8, 3.6.3.9, 3.6.3.10, 3.6.3.11, 3.6.3.12, 3.6.3.14, 3.6.3.15, 3.6.3.16, 3.6.3.17, 3.6.3.18, 3.6.3.19, 3.6.3.20, 3.6.3.21, 3.6.3.22, 3.6.3.23, 3.6.3.24, 3.6.3.25, 3.6.3.26, 3.6.3.27, 3.6.3.28, 3.6.3.29, 3.6.3.30, 3.6.3.31, 3.6.3.32, 3.6.3.33, 3.6.3.34, 3.6.3.35, 3.6.3.36, 3.6.3.37, 3.6.3.38, 3.6.3.39, 3.6.3.40, 3.6.3.41, 3.6.3.42, 3.6.3.43, 3.6.3.44, 3.6.3.46, 3.6.3.47, 3.6.3.48, 3.6.3.49, 3.6.3.50, 3.6.3.51, 3.6.3.52, 3.6.3.53, 3.6.4.1, 3.6.4.2, 3.6.4.3, 3.6.4.4, 3.6.4.5, 3.6.4.6, 3.6.4.7, 3.6.4.8, 3.6.4.9, 3.6.4.10, 3.6.4.11, 3.6.1.-
   H2O + ATP => ADP + Phosphate + H+  (cytosol)

2. ATP:carbamate phosphotransferase (rxn00114), EC 2.7.2.2
   ATP + CO2 + NH3 <=> ADP + H+ + Carbamoylphosphate  (cytosol)

3. Adenosine 5'-monophosphate phosphohydrolase (rxn00132), EC 3.1.3.5, 3.1.3.5
   H2O + AMP => Phosphate + H+ + Adenosine  (cytosol)

4. Adenosine aminohydrolase (rxn01137), EC 3.5.4.4
   H2O + H+ + Adenosine => NH3 + Inosine  (cytosol)

5. AMP:pyrophosphate phosphoribosyltransferase (rxn00139), EC 2.4.2.7, 2.4.2.8
   PRPP + Adenine => PPi + AMP  (cytosol)

6. ATP:GTP 3'-pyrophosphotransferase (rxn00303), EC 2.7.6.5
   ATP + GTP => AMP + Guanosine 5'-triphosphate,3'-diphosphate  (cytosol)

7. GTP:pyruvate O2-phosphotransferase (rxn00304), EC 2.7.1.40
   GDP + Phosphoenolpyruvate => Pyruvate + GTP  (cytosol)

8. 5-Phosphoribosylamine:pyrophosphate phosphoribosyltransferase (rxn00790), EC 2.4.2.14
   H2O + L-Glutamine + PRPP => PPi + L-Glutamate + 5-Phosphoribosylamine  (cytosol)

9. 5-Phospho-D-ribosylamine:glycine ligase (ADP-forming) (rxn02895), EC 6.3.4.13
   ATP + Glycine + 5-Phosphoribosylamine => ADP + Phosphate + H+ + GAR  (cytosol)

10. 10-Formyltetrahydrofolate:5'-phosphoribosylglycinamide (rxn03004), EC 2.1.2.2
   10-Formyltetrahydrofolate + GAR => H+ + Tetrahydrofolate + N-Formyl-GAR  (cytosol)

11. 5'-Phosphoribosylformylglycinamide:L-glutamine amido-ligase (rxn03084), EC 6.3.5.3
   H2O + ATP + L-Glutamine + N-Formyl-GAR => ADP + Phosphate + L-Glutamate + H+ + 5'-Phosphoribosylformylglycinamidine  (cytosol)

12. 2-(Formamido)-N1-(5-phosphoribosyl)acetamidine cyclo-ligase (rxn02937), EC 6.3.3.1
   ATP + 5'-Phosphoribosylformylglycinamidine <=> ADP + Phosphate + H+ + AIR  (cytosol)

13. Adenine aminohydrolase (rxn00926), EC 3.5.4.2
   H2O + H+ + Adenine => NH3 + HYXN  (cytosol)

14. IMP:pyrophosphate phosphoribosyltransferase (rxn00836), EC 2.4.2.8
   PRPP + HYXN => PPi + IMP  (cytosol)

15. Inosine 5'-monophosphate phosphohydrolase (rxn00831), EC 3.1.3.5, 3.1.3.5
   H2O + IMP => Phosphate + H+ + Inosine  (cytosol)

16. IMP:NAD+ oxidoreductase (rxn00834), EC 1.1.1.205
   H2O + NAD + IMP <=> NADH + H+ + XMP  (cytosol)

17. Xanthosine-5'-phosphate:ammonia ligase (AMP-forming) (rxn00916), EC 6.3.4.1, 6.3.5.2
   ATP + NH3 + XMP <=> PPi + AMP + H+ + GMP  (cytosol)

18. ATP:(d)GMP phosphotransferase (rxn00239), EC 2.7.4.8
   ATP + GMP <=> ADP + GDP  (cytosol)

19. Guanosine 5'-monophosphate phosphohydrolase (rxn00913), EC 3.1.3.5, 3.1.3.5
   H2O + GMP => Phosphate + H+ + Guanosine  (cytosol)

20. guanosine:orthophosphate ribosyltransferase (rxn01548), EC 2.4.2.1, 2.4.2.15
   Phosphate + H+ + Guanosine <=> Guanine + Ribose 1-phosphate  (cytosol)

21. GMP:pyrophosphate phosphoribosyltransferase (rxn00915), EC 2.4.2.7, 2.4.2.8, 2.4.2.22
   PRPP + Guanine => PPi + GMP  (cytosol)

22. Deoxyguanosine:orthophosphate ribosyltransferase (rxn01446), EC 2.4.2.1, 2.4.2.4
   Phosphate + H+ + Deoxyguanosine <=> Guanine + deoxyribose-1-phosphate  (cytosol)

23. Deoxyinosine:orthophosphate ribosyltransferase (rxn01985), EC 2.4.2.1, 2.4.2.4
   Phosphate + H+ + Deoxyinosine <=> HYXN + deoxyribose-1-phosphate  (cytosol)

24. Xanthosine-5'-phosphate:L-glutamine amido-ligase (AMP-forming) (rxn00917), EC 6.3.5.2
   H2O + ATP + L-Glutamine + XMP => PPi + AMP + L-Glutamate + H+ + GMP  (cytosol)

25. Xanthosine 5'-phosphate phosphohydrolase (rxn01961), EC 3.1.3.5, 3.1.3.5
   H2O + XMP => Phosphate + H+ + Xanthosine  (cytosol)

26. dATP:pyruvate O2-phosphotransferase (rxn01354), EC 2.7.1.40
   Phosphoenolpyruvate + dGDP => Pyruvate + dGTP  (cytosol)

27. 2'-Deoxyguanosine 5'-monophosphate phosphohydrolase (rxn01445), EC 3.1.3.5, 3.1.3.5
   H2O + dGMP => Phosphate + H+ + Deoxyguanosine  (cytosol)

28. dGTP triphosphohydrolase (rxn01352), EC 3.1.5.1
   H+ + Deoxyguanosine + Triphosphate => H2O + dGTP  (cytosol)

29. XMP:pyrophosphate phosphoribosyltransferase (rxn01544), EC 2.4.2.22, 2.4.2.8
   PRPP + XAN => PPi + XMP  (cytosol)

30. Deoxyadenosine aminohydrolase (rxn01858), EC 3.5.4.4
   H2O + H+ + Deoxyadenosine => NH3 + Deoxyinosine  (cytosol)

31. 2',3'-Cyclic AMP 3'-nucleotidohydrolase (rxn02521), EC 3.1.4.16
   H2O + 2',3'-Cyclic AMP => 3'-AMP  (cytosol)

32. 3'-Adenosine monophosphate phosphohydrolase (rxn01139), EC 3.1.3.6
   H2O + 3'-AMP => Phosphate + H+ + Adenosine  (cytosol)

33. 1-(5-Phosphoribosyl)-5-amino-4-carboxyimidazole:L-aspartate ligase (rxn03147), EC 6.3.2.6
   ATP + L-Aspartate + 5'-Phosphoribosyl-4-carboxy-5-aminoimidazole => ADP + Phosphate + 2 H+ + SAICAR  (cytosol)

34. 2',3'-Cyclic GMP 3'-nucleotidohydrolase (rxn03483), EC 3.1.4.16
   H2O + 2',3'-Cyclic GMP => Gp  (cytosol)

35. Guanosine 3'-phosphate phosphohydrolase (rxn01549), EC 3.1.3.6
   H2O + Gp => Phosphate + H+ + Guanosine  (cytosol)

36. 5-carboxyamino-1-(5-phospho-D-ribosyl)imidazole carboxymutase (rxn05115), EC 5.4.99.18
   5'-Phosphoribosyl-4-carboxy-5-aminoimidazole => H+ + 5-phosphoribosyl-5-carboxyaminoimidazole  (cytosol)

37. Ribonucleotide reductase: GTP (rxn05234), EC 1.17.4.2
   GTP + trdrd => H2O + dGTP + trdox  (cytosol)

38. Allantoate amidinohydrolase (rxn01746), EC 3.5.3.4
   Urea + Ureidoglycolate => H2O + Allantoate  (cytosol)

39. allantoate amidinohydrolase (decarboxylating) (rxn01747), EC 3.5.3.9
   H2O + 2 H+ + Allantoate => CO2 + NH3 + Ureidoglycine  (cytosol)

40. Ureidoglycine aminohydrolase (rxn03842), EC 3.5.3.9
   H2O + Ureidoglycine <=> NH3 + Ureidoglycolate  (cytosol)

41. (S)-Ureidoglycolate:NADP+ oxidoreductase (rxn02103), EC 1.1.1.154
   NADP + Ureidoglycolate <=> NADPH + H+ + Oxalurate  (cytosol)

42. (S)-Ureidoglycolate:NAD+ oxidoreductase (rxn02102), EC 1.1.1.154
   NADH + H+ + Oxalurate => NAD + Ureidoglycolate  (cytosol)